Pathway: Arginine and proline metabolism - Lysinibacillus louembei
KEGG pathway llb00330
Organism: Lysinibacillus louembei (Prokaryotes > Bacteria > Bacilli > Lysinibacillus)
Projected from a reference pathway through KEGG orthologs, so not all of it need apply to this organism.
Class: Metabolism > Amino acid metabolism

[Polyamine biosynthesis, arginine => agmatine => putrescine => spermidine (module M00133, complete in this genome)]
Step 1: L-Arginine => Agmatine. L-Arginine <=> Agmatine + CO2 (R00566, EC 4.1.1.19). Catalysed by arginine decarboxylase: R6U77_11670.
Step 2: Agmatine => Putrescine. Agmatine + H2O <=> Putrescine + Urea (R01157, EC 3.5.3.11). Catalysed by agmatinase: speB (R6U77_02385), R6U77_02920.
Step 3: New starting compound: S-Adenosyl-L-methionine => S-Adenosylmethioninamine. S-Adenosyl-L-methionine + H+ <=> S-Adenosylmethioninamine + CO2 (R00178, EC 4.1.1.50). Catalysed by S-adenosylmethionine decarboxylase: speD (R6U77_12285).
Step 4: S-Adenosylmethioninamine + Putrescine => Spermidine. S-Adenosylmethioninamine + Putrescine <=> 5'-Methylthioadenosine + Spermidine (R01920, EC 2.5.1.16). Catalysed by spermidine synthase: speE (R6U77_11675).

[Proline metabolism (module M00972, complete in this genome)]
Step 1: L-Ornithine <=> L-Glutamate 5-semialdehyde. L-Ornithine + 2-Oxoglutarate <=> L-Glutamate 5-semialdehyde + L-Glutamate (R00667, EC 2.6.1.13). Catalysed by ornithine--oxo-acid transaminase: R6U77_03465.
Step 2: L-Glutamate 5-semialdehyde <=> (S)-1-Pyrroline-5-carboxylate. L-Glutamate 5-semialdehyde <=> (S)-1-Pyrroline-5-carboxylate + H2O (R03314). Non-enzymatic.
Step 3: (S)-1-Pyrroline-5-carboxylate <=> L-Proline. L-Proline + NAD+ <=> (S)-1-Pyrroline-5-carboxylate + NADH + H+ (R01248, EC 1.5.1.2). Catalysed by pyrroline-5-carboxylate reductase: proC (R6U77_13860). Alternatively: L-Proline + NADP+ <=> (S)-1-Pyrroline-5-carboxylate + NADPH + H+ (R01251, EC 1.5.1.2). Catalysed by pyrroline-5-carboxylate reductase: proC.
Step 4: L-Proline => (S)-1-Pyrroline-5-carboxylate. L-Proline + Quinone <=> (S)-1-Pyrroline-5-carboxylate + Hydroquinone (R01253, EC 1.5.5.2). Catalysed by proline dehydrogenase: R6U77_08000.

[Proline biosynthesis, glutamate => proline (module M00015, complete in this genome)]
Step 1: L-Glutamate => L-Glutamyl 5-phosphate. ATP + L-Glutamate <=> ADP + L-Glutamyl 5-phosphate (R00239, EC 2.7.2.11). Catalysed by glutamate 5-kinase: proB (R6U77_15800).
Step 2: L-Glutamyl 5-phosphate => L-Glutamate 5-semialdehyde. L-Glutamate 5-semialdehyde + Orthophosphate + NADP+ <=> L-Glutamyl 5-phosphate + NADPH + H+ (R03313, EC 1.2.1.41). Catalysed by glutamate-5-semialdehyde dehydrogenase: R6U77_15805.
Step 3: L-Glutamate 5-semialdehyde <=> (S)-1-Pyrroline-5-carboxylate. L-Glutamate 5-semialdehyde <=> (S)-1-Pyrroline-5-carboxylate + H2O (R03314). Non-enzymatic.
Step 4: (S)-1-Pyrroline-5-carboxylate <=> L-Proline. Reaction R01251 (proC), as in step 3 of module M00972.

[Further reactions]
* L-Glutamate 5-semialdehyde => L-Glutamate. L-Glutamate 5-semialdehyde + NADP+ + H2O <=> L-Glutamate + NADPH + H+ (R13148, EC 1.2.1.88). Catalysed by 1-pyrroline-5-carboxylate dehydrogenase: pruA (R6U77_11130).
* L-Arginine => L-Ornithine. L-Arginine + H2O <=> L-Ornithine + Urea (R00551, EC 3.5.3.1). Catalysed by arginase: rocF (R6U77_06140).
* N(omega)-Hydroxyarginine => Nitric oxide. 2 N(omega)-Hydroxyarginine + Reduced flavodoxin + 2 Oxygen <=> 2 L-Citrulline + 2 Nitric oxide + Oxidized flavodoxin + 2 H2O (R11713, EC 1.14.14.47). Catalysed by nitric-oxide synthase, bacterial: R6U77_03520.
* 4-Guanidinobutanamide => 4-Guanidinobutanoate. 4-Guanidinobutanamide + H2O <=> 4-Guanidinobutanoate + Ammonia (R03180, EC 3.5.1.4). Catalysed by amidase: R6U77_17545.
* L-Arginine => N(omega)-Hydroxyarginine. 2 L-Arginine + 2 Reduced flavodoxin + 2 Oxygen <=> 2 N(omega)-Hydroxyarginine + 2 Oxidized flavodoxin + 2 H2O (R11712, EC 1.14.14.47). Catalysed by nitric-oxide synthase, bacterial: R6U77_03520.
* Putrescine => N-Acetylputrescine. Acetyl-CoA + Putrescine <=> CoA + N-Acetylputrescine (R01154, EC 2.3.1.57). Catalysed by diamine N-acetyltransferase: speG (R6U77_03445), R6U77_06230, R6U77_15975.
* Agmatine => N1-[(S)-3-amino-3-carboxypropyl]agmatine. N1-[(S)-3-amino-3-carboxypropyl]agmatine + NADP+ + H2O <=> Agmatine + L-Aspartate 4-semialdehyde + NADPH + H+ (R13291, EC 1.5.1.55). Catalysed by carboxyaminopropylagmatine dehydrogenase: R6U77_11680.
* N1-[(S)-3-amino-3-carboxypropyl]agmatine => N1-(3-Aminopropyl)agmatine. N1-[(S)-3-amino-3-carboxypropyl]agmatine <=> N1-(3-Aminopropyl)agmatine + CO2 (R13284, EC 4.1.1.127). Catalysed by carboxyaminopropylagmatine decarboxylase: nspC (R6U77_11685).
* L-Glutamate 5-semialdehyde => L-Glutamate. L-Glutamate 5-semialdehyde + NAD+ + H2O <=> L-Glutamate + NADH + H+ (R00245, EC 1.2.1.88). Catalysed by 1-pyrroline-5-carboxylate dehydrogenase: pruA.
* (S)-1-Pyrroline-5-carboxylate => L-Glutamate. (S)-1-Pyrroline-5-carboxylate + NAD+ + 2 H2O <=> L-Glutamate + NADH + H+ (R00707, EC 1.2.1.88). Catalysed by 1-pyrroline-5-carboxylate dehydrogenase: pruA.
* L-1-Pyrroline-3-hydroxy-5-carboxylate => Hydroxyproline. Hydroxyproline + NAD+ <=> L-1-Pyrroline-3-hydroxy-5-carboxylate + NADH + H+ (R03291, EC 1.5.1.2). Catalysed by pyrroline-5-carboxylate reductase: proC.
* L-1-Pyrroline-3-hydroxy-5-carboxylate => Hydroxyproline. Hydroxyproline + NADP+ <=> L-1-Pyrroline-3-hydroxy-5-carboxylate + NADPH + H+ (R03293, EC 1.5.1.2). Catalysed by pyrroline-5-carboxylate reductase: proC.
* L-4-Hydroxyglutamate semialdehyde => L-erythro-4-Hydroxyglutamate. L-erythro-4-Hydroxyglutamate + NADH + H+ <=> L-4-Hydroxyglutamate semialdehyde + NAD+ + H2O (R05051, EC 1.2.1.88). Catalysed by 1-pyrroline-5-carboxylate dehydrogenase: pruA.
* L-erythro-4-Hydroxyglutamate => (4R)-4-Hydroxy-2-oxoglutarate. L-erythro-4-Hydroxyglutamate + 2-Oxoglutarate <=> (4R)-4-Hydroxy-2-oxoglutarate + L-Glutamate (R05052, EC 2.6.1.1). Catalysed by aspartate aminotransferase: R6U77_13345.
* L-erythro-4-Hydroxyglutamate => (4R)-4-Hydroxy-2-oxoglutarate. D-Aspartate + (4R)-4-Hydroxy-2-oxoglutarate <=> Oxaloacetate + L-erythro-4-Hydroxyglutamate (R05053, EC 2.6.1.21). Catalysed by D-alanine transaminase: dat (R6U77_11745).
* L-1-Pyrroline-3-hydroxy-5-carboxylate => L-erythro-4-Hydroxyglutamate. L-1-Pyrroline-3-hydroxy-5-carboxylate + NAD+ + 2 H2O <=> L-erythro-4-Hydroxyglutamate + NADH + H+ (R04444, EC 1.2.1.88). Catalysed by 1-pyrroline-5-carboxylate dehydrogenase: pruA.
* L-1-Pyrroline-3-hydroxy-5-carboxylate => L-erythro-4-Hydroxyglutamate. L-1-Pyrroline-3-hydroxy-5-carboxylate + NADP+ + 2 H2O <=> L-erythro-4-Hydroxyglutamate + NADPH + H+ (R04445, EC 1.2.1.88). Catalysed by 1-pyrroline-5-carboxylate dehydrogenase: pruA.
* Peptide => L-Proline. Peptide + H2O <=> L-Proline + Peptide (R00135, EC 3.4.11.5). Catalysed by proline iminopeptidase: R6U77_08595, R6U77_12570, R6U77_18015.

[Modules complete in this genome]
* Polyamine biosynthesis, arginine => agmatine => putrescine => spermidine (M00133)
* Proline biosynthesis, glutamate => proline (M00015)
* Proline degradation, proline => glutamate (M00970)
* Proline metabolism (M00972)
